Heme O biosynthesis in Spirosoma endophyticum

Class: Porphyrin-containing compound metabolism. Proteins placed by automatic annotation (unreviewed entries).

Sub-pathway: heme O from protoheme
Step 1 of 1: heme o synthase (EC 2.5.1.141). Genes: ctaB (SAMN05216167_103267, A0A1I1PH32)
  heme b + (2E,6E)-farnesyl diphosphate + H2O = Fe(II)-heme o + diphosphate [RHEA:28070]
